EMBL GEMs Treponema brennaborense DSM 12168: Nucleotide Salvage Pathway
Organism: Treponema brennaborense DSM 12168
97 reactions and 46 genes.
The model file names no subsystems; reactions are grouped by the subsystem or pathway that their identifiers have in BiGG, VMH, KEGG or MetaCyc, so a group may be only a fragment of its pathway.

reaction | equation | compartment | EC | gene rule | PMID
Adenylate kinase | AMP + ATP <=> 2 ADP | cytosol | 2.7.4.3 | WP_013757890.1 | -
Adentylate kinase (GTP) | AMP + GTP <=> ADP + GDP | cytosol | 2.7.4.4 | WP_013757890.1 | -
Adenylate cyclase | ATP => CAMP + Diphosphate | cytosol | 4.6.1.1 | WP_013757290.1 or WP_013759493.1 | -
3',5'-cyclic-nucleotide phosphodiesterase | CAMP + H2O => AMP + H+ | cytosol | 3.1.4.53 | WP_013757756.1 | -
ATP amine hydrolysis (spontaneous) | ATP + H+ + H2O => ITP + Ammonium | cytosol | 3.5.4.18 | none (spontaneous) | -
Adentylate kinase (ITP) | AMP + ITP <=> ADP + IDP | cytosol | - | WP_013757890.1 | -
Nucleoside-triphosphatase (ITP) | H2O + ITP => H+ + IDP + Phosphate | cytosol | 3.6.1.5 | WP_013758788.1 | -
Nucleoside triphosphate pyrophosphorylase (itp) | H2O + ITP => H+ + IMP + Diphosphate | cytosol | 3.6.1.8 | WP_013757765.1 or WP_013758670.1 | -
5'-nucleotidase (IMP) | H2O + IMP => Inosine + Phosphate | cytosol | 3.1.3.5 | WP_013758338.1 or WP_013759542.1 | -
Purine-nucleoside phosphorylase (Inosine) | Inosine + Phosphate <=> Hypoxanthine + Alpha-D-Ribose 1-phosphate | cytosol | 2.4.2.15 | WP_013759015.1 | -
Hypoxanthine dehydrogenase | H2O + Hypoxanthine + Nicotinamide adenine dinucleotide => H+ + Nicotinamide adenine dinucleotide - reduced + Xanthine | cytosol | 1.17.1.4 | WP_013758879.1 and WP_013758880.1 and WP_013758881.1 | -
Purine-nucleoside phosphorylase (Xanthosine) | Phosphate + Xanthosine <=> Alpha-D-Ribose 1-phosphate + Xanthine | cytosol | 2.4.2.1 | WP_013759015.1 | -
Purine-nucleoside phosphorylase (Adenosine) | Adenosine + Phosphate <=> Adenine + Alpha-D-Ribose 1-phosphate | cytosol | 2.4.2.1 | WP_013759015.1 or WP_013759109.1 | -
Adenine deaminase | Adenine + H+ + H2O => Hypoxanthine + Ammonium | cytosol | 3.5.4.2 | WP_013757691.1 | -
Hypoxanthine phosphoribosyltransferase (Hypoxanthine) | Hypoxanthine + 5-Phospho-alpha-D-ribose 1-diphosphate => IMP + Diphosphate | cytosol | 2.4.2.8 | WP_013758744.1 | -
Purine-nucleoside phosphorylase (Deoxyinosine) | Deoxyinosine + Phosphate <=> 2-Deoxy-D-ribose 1-phosphate + Hypoxanthine | cytosol | 2.4.2.4 | WP_013759015.1 | -
Deoxyuridine phosphorylase | Deoxyuridine + Phosphate <=> 2-Deoxy-D-ribose 1-phosphate + Uracil | cytosol | 2.4.2.4 | WP_013759109.1 | -
Purine-nucleoside phosphorylase (Deoxyadenosine) | Deoxyadenosine + Phosphate <=> 2-Deoxy-D-ribose 1-phosphate + Adenine | cytosol | 2.4.2.1 | WP_013759015.1 or WP_013759109.1 | -
Purine-nucleoside phosphorylase (Deoxyguanosine) | Deoxyguanosine + Phosphate <=> 2-Deoxy-D-ribose 1-phosphate + Guanine | cytosol | 2.4.2.4 | WP_013759015.1 | -
Guanine phosphoribosyltransferase | Guanine + 5-Phospho-alpha-D-ribose 1-diphosphate => GMP + Diphosphate | cytosol | 2.4.2.8 | WP_013758744.1 | -
Guanylate kinase (GMP:ATP) | ATP + GMP <=> ADP + GDP | cytosol | 2.7.4.8 | - | -
5'-nucleotidase (GMP) | GMP + H2O => Guanosine + Phosphate | cytosol | 3.1.3.5 | WP_013758338.1 or WP_013759542.1 | -
Purine-nucleoside phosphorylase (Guanosine) | Guanosine + Phosphate <=> Guanine + Alpha-D-Ribose 1-phosphate | cytosol | 2.4.2.15 | WP_013759015.1 | -
Pyrimidine-nucleoside phosphorylase (uracil) | Phosphate + Uridine <=> Alpha-D-Ribose 1-phosphate + Uracil | cytosol | 2.4.2.3 | WP_013757241.1 | -
Uracil phosphoribosyltransferase | 5-Phospho-alpha-D-ribose 1-diphosphate + Uracil => Diphosphate + UMP | cytosol | 2.4.2.9 | WP_013758654.1 | -
5'-nucleotidase (UMP) | H2O + UMP => Phosphate + Uridine | cytosol | 3.1.3.5 | WP_013757611.1 or WP_013758338.1 or WP_013759542.1 | -
Uridine kinase  ATPUridine | ATP + Uridine => ADP + H+ + UMP | cytosol | 2.7.1.48 | WP_013758124.1 | -
UMP kinase | ATP + UMP <=> ADP + UDP | cytosol | 2.7.4.4 | WP_013758595.1 or WP_013758658.1 | -
Uridine kinase (GTP:Uridine) | GTP + Uridine => GDP + H+ + UMP | cytosol | 2.7.1.48 | WP_013758124.1 | -
Adenine phosphoribosyltransferase | Adenine + 5-Phospho-alpha-D-ribose 1-diphosphate => AMP + Diphosphate | cytosol | 2.4.2.8 | WP_041610328.1 | -
Xanthine dehydrogenase | H2O + Nicotinamide adenine dinucleotide + Xanthine => H+ + Nicotinamide adenine dinucleotide - reduced + Urate | cytosol | 1.17.1.4 | WP_013758879.1 and WP_013758880.1 and WP_013758881.1 | -
Xanthine phosphoribosyltransferase | 5-Phospho-alpha-D-ribose 1-diphosphate + Xanthine => Diphosphate + Xanthosine 5'-phosphate | cytosol | 2.4.2.8 | WP_013758744.1 | -
5'-nucleotidase (XMP) | H2O + Xanthosine 5'-phosphate => Phosphate + Xanthosine | cytosol | 3.1.3.5 | WP_013758338.1 or WP_013759542.1 | -
Cytidylate kinase (CMP) | ATP + CMP <=> ADP + CDP | cytosol | 2.7.4.25 | WP_013758658.1 | -
Nucleoside-diphosphate kinase (ATP:CDP) | ATP + CDP <=> ADP + CTP | cytosol | 2.7.4.6 | WP_013758217.1 | -
Nucleoside-triphosphatase (CTP) | CTP + H2O => CDP + H+ + Phosphate | cytosol | 3.6.1.5 | WP_013758788.1 | -
Ribonucleoside-diphosphate reductase (CDP) | CDP + Reduced thioredoxin => DCDP + H2O + Oxidized thioredoxin | cytosol | 1.17.4.1 | WP_013759272.1 or (WP_013757535.1 and WP_013757536.1) | -
Cytidylate kinase (dCMP) | ATP + DCMP <=> ADP + DCDP | cytosol | 2.7.4.25 | WP_013758658.1 | -
Nucleoside-diphosphate kinase (ATP:dCDP) | ATP + DCDP <=> ADP + DCTP | cytosol | 2.7.4.6 | WP_013758217.1 | -
Nucleoside triphosphate pyrophosphorylase (dctp) | DCTP + H2O => DCMP + H+ + Diphosphate | cytosol | 3.6.1.65 | WP_013757765.1 or WP_013758446.1 | -
5'-nucleotidase (dCMP) | DCMP + H2O => Deoxycytidine + Phosphate | cytosol | 3.1.3.89 | WP_013758338.1 or WP_013759542.1 | -
Deoxycytidine deaminase | Deoxycytidine + H+ + H2O => Deoxyuridine + Ammonium | cytosol | 3.5.4.5 | WP_013758791.1 | -
Nucleoside triphosphate pyrophosphorylase (ctp) | CTP + H2O => CMP + H+ + Diphosphate | cytosol | 3.6.1.8 | WP_013757765.1 or WP_013758446.1 | -
Ribonucleoside triphosphate reductase  CTP | CTP + Reduced thioredoxin => DCTP + H2O + Oxidized thioredoxin | cytosol | 1.17.4.2 | WP_013758331.1 | -
Diguanylate cyclase | 2 GTP => 2 Diphosphate + Cyclic diguanosine monophosphate | cytosol | - | WP_013757561.1 or WP_013757566.1 or WP_013757756.1 or WP_013757927.1 or WP_013758049.1 or WP_013758290.1 or WP_013758400.1 or WP_013759317.1 or WP_013759441.1 or WP_083816417.1 or WP_083816502.1 | -
GTP amine hydrolysis (spontaneous) | GTP + H+ + H2O => Ammonium + XTP | cytosol | - | none (spontaneous) | -
Nucleoside triphosphate pyrophosphorylase (xtp) | H2O + XTP => H+ + Diphosphate + Xanthosine 5'-phosphate | cytosol | 3.6.1.66 | WP_013758670.1 | -
Linear diguanylate phosphodiesterase | H2O + 5-Phosphoguanylyl(3->5)guanosine => 2 GMP + H+ | cytosol | - | - | -
Nucleoside-diphosphate kinase (ATP:GDP) | ATP + GDP <=> ADP + GTP | cytosol | 2.7.4.6 | WP_013758217.1 | -
Nucleoside-diphosphate kinase (ATP:UDP) | ATP + UDP <=> ADP + UTP | cytosol | 2.7.4.6 | WP_013758217.1 | -
Nucleoside triphosphate pyrophosphorylase (utp) | H2O + UTP => H+ + Diphosphate + UMP | cytosol | 3.6.1.8 | WP_013757765.1 | -
Ribonucleoside triphosphate reductase  UTP | Reduced thioredoxin + UTP => DUTP + H2O + Oxidized thioredoxin | cytosol | 1.17.4.2 | WP_013758331.1 | -
DUTP diphosphatase | DUTP + H2O => DUMP + H+ + Diphosphate | cytosol | 3.6.1.23 | WP_013757765.1 or WP_013758387.1 | -
5'-nucleotidase (dUMP) | DUMP + H2O => Deoxyuridine + Phosphate | cytosol | 3.1.3.89 | WP_013758338.1 or WP_013759542.1 | -
Uridylate kinase (dUMP) | ATP + DUMP <=> ADP + DUDP | cytosol | 2.7.4.9 | WP_013758595.1 or WP_013758714.1 | -
Nucleoside-diphosphate kinase (ATP:dUDP) | ATP + DUDP <=> ADP + DUTP | cytosol | 2.7.4.6 | WP_013758217.1 | -
Nicotinate-nucleotide adenylyltransferase | ATP + H+ + Nicotinate D-ribonucleotide <=> Deamino-NAD+ + Diphosphate | cytosol | 2.7.7.18 | WP_013758904.1 | -
5'-nucleotidase (XMP) | H2O + Xanthosine 5'-phosphate => Phosphate + Xanthosine | periplasm | 3.1.3.5 | WP_013759542.1 | -
5'-nucleotidase (dIMP) (periplasm) | DIMP + H2O => Deoxyinosine + Phosphate | periplasm | - | WP_013759542.1 | -
5'-nucleotidase (dUMP) | DUMP + H2O => Deoxyuridine + Phosphate | periplasm | 3.1.3.89 | WP_013759542.1 | -
5'-nucleotidase (UMP) | H2O + UMP => Phosphate + Uridine | periplasm | 3.1.3.5 | WP_013759542.1 | -
5'-nucleotidase (dCMP) | DCMP + H2O => Deoxycytidine + Phosphate | periplasm | 3.1.3.89 | WP_013759542.1 | -
5'-nucleotidase (CMP) | CMP + H2O => Cytidine + Phosphate | cytosol | 3.1.3.91 | WP_013757611.1 or WP_013758338.1 or WP_013759542.1 | -
Cytidine deaminase | Cytidine + H+ + H2O => Ammonium + Uridine | cytosol | 3.5.4.5 | WP_013758791.1 | -
Cytidine kinase (GTP) | Cytidine + GTP => CMP + GDP + H+ | cytosol | 2.7.1.48 | WP_013758124.1 | -
5'-nucleotidase (CMP) | CMP + H2O => Cytidine + Phosphate | periplasm | 3.1.3.91 | WP_013759542.1 | -
5'-nucleotidase (dTMP) | DTMP + H2O => Phosphate + Thymidine | periplasm | 3.1.3.89 | WP_013759542.1 | -
5'-nucleotidase (dAMP) | DAMP + H2O => Deoxyadenosine + Phosphate | periplasm | 3.1.3.89 | WP_013759542.1 | -
5'-nucleotidase (AMP) | AMP + H2O => Adenosine + Phosphate | cytosol | 3.1.3.5 | WP_013758338.1 or WP_013759542.1 | -
Adenosine deaminase | Adenosine + H+ + H2O => Inosine + Ammonium | cytosol | 3.5.4.4 | WP_013757751.1 | -
Adenosine kinase | Adenosine + ATP => ADP + AMP + H+ | cytosol | 2.7.1.74 | WP_013757890.1 | -
5'-nucleotidase (AMP) | AMP + H2O => Adenosine + Phosphate | periplasm | 3.1.3.5 | WP_013759542.1 | -
5'-nucleotidase (dGMP) | DGMP + H2O => Deoxyguanosine + Phosphate | periplasm | 3.1.3.89 | WP_013759542.1 | -
5'-nucleotidase (GMP) | GMP + H2O => Guanosine + Phosphate | periplasm | 3.1.3.5 | WP_013759542.1 | -
Nucleoside-triphosphatase (GTP) | GTP + H2O => GDP + H+ + Phosphate | cytosol | 3.6.5.6 | WP_013758788.1 | -
Nucleoside triphosphate pyrophosphorylase (gtp) | GTP + H2O => GMP + H+ + Diphosphate | cytosol | 3.6.1.8 | WP_013757765.1 | -
Nucleoside triphosphate pyrophosphorylase (atp) | ATP + H2O => AMP + H+ + Diphosphate | cytosol | 3.6.1.8 | WP_013757765.1 | -
Ribonucleoside-diphosphate reductase (ADP) | ADP + Reduced thioredoxin => DADP + H2O + Oxidized thioredoxin | cytosol | 1.17.4.1 | WP_013759272.1 or (WP_013757535.1 and WP_013757536.1) | -
Deoxyadenylate kinase | ATP + DAMP <=> ADP + DADP | cytosol | 2.7.4.3 | WP_013757890.1 or WP_013758502.1 | -
Nucleoside-diphosphate kinase (ATP:dADP) | ATP + DADP <=> ADP + DATP | cytosol | 2.7.4.6 | WP_013758217.1 | -
Nucleoside triphosphate pyrophosphorylase (datp) | DATP + H2O => DAMP + H+ + Diphosphate | cytosol | 3.6.1.19 | WP_013757765.1 | -
5'-nucleotidase (dAMP) | DAMP + H2O => Deoxyadenosine + Phosphate | cytosol | 3.1.3.89 | WP_013758338.1 or WP_013759542.1 | -
Deoxyadenosine deaminase | Deoxyadenosine + H+ + H2O => Deoxyinosine + Ammonium | cytosol | 3.5.4.4 | WP_013757751.1 | -
Ribonucleoside-diphosphate reductase (GDP) | GDP + Reduced thioredoxin => DGDP + H2O + Oxidized thioredoxin | cytosol | 1.17.4.1 | WP_013759272.1 or (WP_013757535.1 and WP_013757536.1) | -
Nucleoside-diphosphate kinase (ATP:dGDP) | ATP + DGDP <=> ADP + DGTP | cytosol | 2.7.4.6 | WP_013758217.1 | -
Nucleoside triphosphate pyrophosphorylase (dgtp) | DGTP + H2O => DGMP + H+ + Diphosphate | cytosol | 3.6.1.19 | WP_013757765.1 | -
5'-nucleotidase (dGMP) | DGMP + H2O => Deoxyguanosine + Phosphate | cytosol | 3.1.3.89 | WP_013758338.1 or WP_013759542.1 | -
Nucleoside triphosphate tripolyhydrolase | DGTP + H2O => Deoxyguanosine + Inorganic triphosphate | cytosol | 3.1.5.1 | WP_013757664.1 | -
Ribonucleoside-diphosphate reductase (UDP) | Reduced thioredoxin + UDP => DUDP + H2O + Oxidized thioredoxin | cytosol | 1.17.4.1 | WP_013759272.1 or (WP_013757535.1 and WP_013757536.1) | -
Ribonucleoside triphosphate reductase  ATP | ATP + Reduced thioredoxin => DATP + H2O + Oxidized thioredoxin | cytosol | 1.17.4.2 | WP_013758331.1 | -
Ribonucleoside-triphosphate reductase (ATP) (flavodoxin) | ATP + 2 Flavodoxin reduced + 2 H+ => DATP + 2 Flavodoxin semi oxidized + H2O | cytosol | - | - | -
Ribonucleoside triphosphate reductase  GTP | GTP + Reduced thioredoxin => DGTP + H2O + Oxidized thioredoxin | cytosol | 1.17.4.2 | WP_013758331.1 | -
DTMP kinase | ATP + DTMP <=> ADP + DTDP | cytosol | 2.7.4.9 | WP_013758714.1 | -
Nucleoside-diphosphate kinase (ATP:dTDP) | ATP + DTDP <=> ADP + DTTP | cytosol | 2.7.4.6 | WP_013758217.1 | -
Nucleoside triphosphate pyrophosphorylase (dttp) | DTTP + H2O => DTMP + H+ + Diphosphate | cytosol | 3.6.1.19 | WP_013757765.1 | -
5'-nucleotidase (dTMP) | DTMP + H2O => Phosphate + Thymidine | cytosol | 3.1.3.89 | WP_013758338.1 or WP_013759542.1 | -
Thymidine kinase (ATP:thymidine) | ATP + Thymidine => ADP + DTMP + H+ | cytosol | 2.7.1.21 | WP_013758714.1 | -